FMN biosynthesis in Flagellimonas meridianipacifica

Class: Cofactor biosynthesis. Proteins placed by automatic annotation (unreviewed entries).

Sub-pathway: FMN from riboflavin (ATP route)
Step 1 of 1: riboflavin kinase (EC 2.7.1.26); FAD synthase (EC 2.7.7.2). Genes: CLV81_1346 (A0A2T0MIG0)
  riboflavin + ATP = FMN + ADP + H(+) [RHEA:14357]
  FMN + ATP + H(+) = FAD + diphosphate [RHEA:17237]
